Organism: Dehalogenimonas etheniformans GP, genome GCF_014672715.2 (Chloroflexota); 6 of 6 orthologous groups of one pathway present.

- GdhA, Glutamate dehydrogenase (COG0334; EC 1.4.1.2;EC 1.4.1.4): HX448_RS07290 (WP_102331614.1, 423 aa)
- GlnA, Glutamine synthetase (COG0174; EC 6.3.1.2): HX448_RS01460 (WP_102331453.1, 500 aa), HX448_RS05235 (WP_102330296.1, 450 aa)
- GltB1, Glutamate synthase domain 1 (COG0067; EC 1.4.1.13): HX448_RS05300 (WP_102330285.1, 380 aa)
- GltB2, Glutamate synthase domain 2 (COG0069; EC 1.4.1.13): HX448_RS05290 (WP_102330287.1, 501 aa)
- GltB3, Glutamate synthase domain 3 (COG0070; EC 1.4.1.13): HX448_RS05285 (WP_102330288.1, 254 aa)
- GltD, NADPH-dependent glutamate synthase small chain (COG0493; EC 1.4.1.13): HX448_RS00510 (WP_102331164.1, 474 aa), HX448_RS02730 (WP_102330641.1, 460 aa), HX448_RS04615 (WP_162485867.1, 1117 aa), HX448_RS10165 (WP_162485933.1, 602 aa)

Pathway or system: Glutamine biosynthesis.
